Ether lipid metabolism in Haemonchus contortus
Subsystem of L4mf_union_c (haecon-GEM), a genome-scale metabolic model of Haemonchus contortus. It holds 3 reactions and 5 genes.

- 2-acyl-1-alkyl-sn-glycero-3-phosphate + H2O → 1-alkyl-2-acylglycerol + Pi in the cytosol. 1-Alkyl-2-acyl-sn-glycero-3-phosphate phosphohydrolase (EC 3.1.3.4), encoded by V3C99_010606 or V3C99_012321 or V3C99_014798. Rhea 36239; KEGG R04162; MetaNetX MNXR108700.
- 1-organyl-2-lyso-sn-glycero-3-phosphocholine + acyl-CoA pool → 1-radyl-2-acyl-sn-glycero-3-phosphocholine + CoA in the cytosol. Acyl-CoA:1-alkyl-sn-glycero-3-phosphocholine O-acyltransferase (EC 2.3.1.23), encoded by V3C99_007516. Rhea 23992; KEGG R03438; MetaNetX MNXR108170.
- 2 H+ + 2 NADPH + acyl-CoA pool → CoA + 2 NADP+ + Hydroxy Alkyl Chain in the peroxisome. fatty acyl-CoA reduction, encoded by V3C99_017662. MetaNetX MNXR112893.

Genes: V3C99_010606, V3C99_012321, V3C99_014798, V3C99_007516, V3C99_017662